L-serine biosynthesis in Polynucleobacter asymbioticus QLW-P1DMWA-1

Class: Amino-acid biosynthesis. Proteins placed by automatic annotation (unreviewed entries).

Sub-pathway: L-serine from 3-phospho-D-glycerate
Step 2 of 3: phosphoserine transaminase (EC 2.6.1.52). Genes: serC (Pnuc_0494, A4SW50)
  O-phospho-L-serine + 2-oxoglutarate = 3-phosphooxypyruvate + L-glutamate [RHEA:14329]
  4-(phosphooxy)-L-threonine + 2-oxoglutarate = (R)-3-hydroxy-2-oxo-4-phosphooxybutanoate + L-glutamate [RHEA:16573]
Step 3 of 3: phosphoserine phosphatase (EC 3.1.3.3). Genes: Pnuc_0928 (A4SXD0)
  O-phospho-D-serine + H2O = D-serine + phosphate [RHEA:24873]
  O-phospho-L-serine + H2O = L-serine + phosphate [RHEA:21208]
